Organism: Asparagus officinalis
Source: MapMan bin assignment (PLAZA 5.0)

Genes assigned to this bin (1):
- evm.TU.AsparagusV1_06.473.V1.1

MapMan bin: Cell cycle organisation > DNA replication > elongation > DNA-tracking platform > PCNA sliding clamp loader complex > component RFC5
Identifier: 13.2.3.4.2.5
Parent bin: Cell cycle organisation > DNA replication > elongation > DNA-tracking platform > PCNA sliding clamp loader complex
